Organism: Rubrobacter taiwanensis. Proteins placed by automatic annotation (unreviewed entries).

Other members. Genes: E0L93_15175 (A0A4R1B8K9)

Pathway: glycosylphosphatidylinositol-anchor biosynthesis (glycolipid biosynthesis) in Rubrobacter taiwanensis.
